Sulfur relay system - Pirellulimonas nuda
KEGG pathway pnd04122
Organism: Pirellulimonas nuda (Prokaryotes > Bacteria > Planctomycetota > Pirellulimonas)
Projected from a reference pathway through KEGG orthologs, so not all of it need apply to this organism.
Class: Genetic Information Processing > Folding, sorting and degradation

Ubiquitin and ubiquitin-like proteins (Ubls) are signalling messengers that control many cellular functions, such as cell proliferation, apoptosis, and DNA repair. It is suggested that Ub-protein modification evolved from prokaryotic sulfurtransfer systems. Molybdenum cofactor (Moco) and thiamin are sulfur-containing cofactors whose biosynthesis includes a key sulfur transfer step that uses unique sulfur carrier proteins, MoaD and ThiS. Ubiquitin, MoaD, and ThiS are all structurally related proteins whose C-termini are activated through adenylation by homologous E1-like enzymes. s2T biosynthesis may share similar chemistry with Moco and thiamin synthesis. In Saccharomyces cerevisiae, Urm1 and Uba4 function as part of a ubl protein conjugation system, though they have sequence homology to bacterial sulfur-transfer enzymes and the ability to function in sulfur transfer.

[Interactions and regulation (reference wiring, genes placed by orthology)]
* iscS/nifS activates moeZ_1 group (moeZ_1, moeZ_2, moeZ_4, moeZ_5, moeZ_7, moeB, moeZ_8).

[Genes]
* iscS (Pla175_34950): Cysteine desulfurase [K04487; EC 2.8.1.7]
* nifS (Pla175_52180): Cysteine desulfurase [K04487; EC 2.8.1.7]
* mnmA (Pla175_51380): tRNA-specific 2-thiouridylase MnmA [K00566; EC 2.8.1.13]
* Pla175_35380: ThiS family protein [K21232]
* moaA (Pla175_35390): Cyclic pyranopterin monophosphate synthase [K03639; EC 4.1.99.22]
* moeZ_1 (Pla175_13200): putative adenylyltransferase/sulfurtransferase MoeZ [K21029; EC 2.7.7.80]
* moeZ_2 (Pla175_24430): putative adenylyltransferase/sulfurtransferase MoeZ [K21029; EC 2.7.7.80]
* moeZ_4 (Pla175_29290): putative adenylyltransferase/sulfurtransferase MoeZ [K21029; EC 2.7.7.80]
* moeZ_5 (Pla175_29910): putative adenylyltransferase/sulfurtransferase MoeZ [K21029; EC 2.7.7.80]
* moeZ_7 (Pla175_38780): putative adenylyltransferase/sulfurtransferase MoeZ [K21029; EC 2.7.7.80]
* moeB (Pla175_39710): Molybdopterin-synthase adenylyltransferase [K21029; EC 2.7.7.80]
* moeZ_8 (Pla175_43140): putative adenylyltransferase/sulfurtransferase MoeZ [K21029; EC 2.7.7.80]
* moaC1 (Pla175_39870): Cyclic pyranopterin monophosphate synthase accessory protein 1 [K03637; EC 4.6.1.17]
* moaB (Pla175_04340): Molybdenum cofactor biosynthesis protein B [K03638; EC 2.7.7.75]
* Pla175_02060: sulfur carrier protein ThiS [K03154]
